# Toll-like receptor signaling pathway - Microtus oregoni (creeping vole)
KEGG pathway morg04620
Organism: Microtus oregoni (creeping vole) (Eukaryotes > Animals > Mammals > Rodents)
Genes are placed on KEGG's reference pathway by orthology. The organism may not use every step.
Class: Organismal Systems > Immune system

Specific families of pattern recognition receptors are responsible for detecting microbial pathogens and generating innate immune responses. Toll-like receptors (TLRs) are membrane-bound receptors identified as homologs of Toll in Drosophila. Mammalian TLRs are expressed on innate immune cells, such as macrophages and dendritic cells, and respond to the membrane components of Gram-positive or Gram-negative bacteria. Pathogen recognition by TLRs provokes rapid activation of innate immunity by inducing production of proinflammatory cytokines and upregulation of costimulatory molecules. TLR signaling pathways are separated into two groups: a MyD88-dependent pathway that leads to the production of proinflammatory cytokines with quick activation of NF-{kappa}B and MAPK, and a MyD88-independent pathway associated with the induction of IFN-beta and IFN-inducible genes, and maturation of dendritic cells with slow activation of NF-{kappa}B and MAPK.

Interactions and regulation (reference wiring, genes placed by orthology):
- Tlr1 binds Tlr2.
- Tlr2 activates Rac1 and the complex of Myd88 + Tollip + Tirap.
- Rac1 activates Pik3ca group (Pik3ca, Pik3cb, Pik3r1, Pik3r2, 121441780 [PIK3CA_B_D], 121448116 [PIK3CA_B_D], 121448002 [PIK3R1_2_3]).
- Pik3ca group indirectly activates Akt1/Akt3/Akt2.
- Akt1/Akt3/Akt2 indirectly activates Nfkb1/Rela.
- Nfkb1/Rela induces expression of Tnf, Il1b, Il6, Il12a/Il12b, Ccl5 and 121456864 [CCL4] group (121456864 [CCL4], 121456879 [CCL4], 121456922 [CCL4], 121456991 [CCL4]).
- Ly96 binds Tlr4.
- Tlr4 activates Myd88 and Ticam2.
- Ticam2 activates Ticam1.
- Ticam1 activates Traf3 and the complex of Traf6/121440550 [TRAF6] + Ripk1.
- The complex of Traf6/121440550 [TRAF6] + Ripk1 activates Map3k7.
- Map3k7 activates Ikbkb, Map2k3/Map2k6 and Map2k4/Map2k7 by phosphorylation.
- Ikbkb phosphorylates Nfkbia.
- Nfkbia inhibits Nfkb1/Rela.
- Map2k4/Map2k7 phosphorylates Mapk10/Mapk8/Mapk9.
- Mapk10/Mapk8/Mapk9 phosphorylates Fos/Jun.
- Fos/Jun induces expression of Tnf, Il1b, Il6, Il12a/Il12b, Ccl5 and 121456864 [CCL4] group.
- Map2k3/Map2k6 phosphorylates Mapk14 group (Mapk14, Mapk13, Mapk12, Mapk11).
- Mapk14 group activates Fos/Jun.
- Traf3 activates the complex of Tbk1 + Ikbke.
- The complex of Tbk1 + Ikbke activates Irf7 and Irf3 by phosphorylation.
- Irf7 induces expression of 121448125 [IFNA] group (121448125 [IFNA], 121448126 [IFNA], 121448127 [IFNA], 121448197 [IFNA], 121448198 [IFNA], 121448492 [IFNA], 121448496 [IFNA], 121448498 [IFNA], 121448501 [IFNA], 121448502 [IFNA], 121448504 [IFNA], 121448505 [IFNA], 121448506 [IFNA], 121448508 [IFNA], 121448509 [IFNA], 121448510 [IFNA], 121448511 [IFNA], 121448512 [IFNA], 121448518 [IFNA], 121448524 [IFNA], 121448832 [IFNA]) and Ifnb1.
- Irf3 induces expression of Cd40, Cd80, Cd86, Ifnb1, Cxcl10, Cxcl11 and Cxcl9.
- Myd88 activates the complex of 121437200 [IRAK1]/121440306 [IRAK1] + Irak4 and Fadd.
- Fadd activates 121444834 [CASP8]/121458619 [CASP8].
- The complex of 121437200 [IRAK1]/121440306 [IRAK1] + Irak4 activates Traf6/121440550 [TRAF6].
- Traf6/121440550 [TRAF6] activates Map3k7 and Irf5.
- Irf5 induces expression of Tnf, Il1b, Il6, Il12a/Il12b, Ccl5, 121448125 [IFNA] group and Ifnb1.
- Irf5 is linked to 121456864 [CCL4] group (relation type not given).
- 121460894 [TLR6] binds Tlr2.
- 121442926 [CD14]/121453127 [CD14] activates Tlr4.
- The complex of Myd88 + Tirap activates Traf6/121440550 [TRAF6].
- Tab1 binds Tab2 and Map3k7.
- The complex of Ikbkb + Chuk + 121437198 [IKBKG]/121440264 [IKBKG] activates Nfkb1.
- Tlr5 activates Myd88.
- Ripk1 inhibits Traf6/121440550 [TRAF6].
- Map3k8 inhibits Nfkb1.
- Map3k8 phosphorylates Map2k1/Map2k2.
- Map2k1/Map2k2 phosphorylates Mapk3/Mapk1.
- Mapk3/Mapk1 activates Fos/Jun.
- 121464298 [TLR9] activates Myd88.
- Myd88 activates 121437200 [IRAK1]/121440306 [IRAK1].
- Tlr3 activates Ticam1.
- Tlr7 group (Tlr7, Tlr8, 121444439 [TLR7], 121444430 [TLR8]) binds Myd88.
- Irak4 binds Traf6/121440550 [TRAF6].
- Irak4 activates 121437200 [IRAK1]/121440306 [IRAK1] by phosphorylation.
- 121437200 [IRAK1]/121440306 [IRAK1] activates Irf7 by phosphorylation.
- Traf6/121440550 [TRAF6] activates Irf7 by phosphorylation.
- Spp1 activates Irf7.
- Chuk phosphorylates Irf7.
- 121448125 [IFNA] group activates Ifnar1/Ifnar2.
- Ifnar1/Ifnar2 activates Jak1 and Tyk2.
- Tyk2 activates the complex of Irf9 + Stat2 + 121442179 [STAT1]/121458866 [STAT1].
- The complex of Irf9 + Stat2 + 121442179 [STAT1]/121458866 [STAT1] induces expression of Cxcl10 and Cxcl11.
- Jak1 activates the complex of Irf9 + Stat2 + 121442179 [STAT1]/121458866 [STAT1].
- Ifnb1 activates Ifnar1/Ifnar2.
- 121442179 [STAT1]/121458866 [STAT1] induces expression of Cxcl9.

Genes:
- 121441780: phosphatidylinositol 4,5-bisphosphate 3-kinase catalytic subunit delta isoform-like [K00922; EC 2.7.1.153]
- 121448116: phosphatidylinositol 4,5-bisphosphate 3-kinase catalytic subunit delta isoform isoform X1 [K00922; EC 2.7.1.153]
- Pik3ca (121453059): phosphatidylinositol 4,5-bisphosphate 3-kinase catalytic subunit alpha isoform [K00922; EC 2.7.1.153]
- Pik3cb (121464321): phosphatidylinositol 4,5-bisphosphate 3-kinase catalytic subunit beta isoform isoform X1 [K00922; EC 2.7.1.153]
- Fadd (121457709): FAS-associated death domain protein [K02373]
- Nfkb1 (121450269): nuclear factor NF-kappa-B p105 subunit isoform X1 [K02580]
- 121448002: phosphatidylinositol 3-kinase regulatory subunit gamma isoform X1 [K02649]
- Pik3r1 (121455952): phosphatidylinositol 3-kinase regulatory subunit alpha isoform X1 [K02649]
- Pik3r2 (121462841): phosphatidylinositol 3-kinase regulatory subunit beta [K02649]
- Ripk1 (121433918): receptor-interacting serine/threonine-protein kinase 1 isoform X1 [K02861; EC 2.7.11.1]
- Tnf (121435312): tumor necrosis factor isoform X1 [K03156]
- Cd40 (121460322): tumor necrosis factor receptor superfamily member 5 [K03160]
- Traf3 (121434311): TNF receptor-associated factor 3 isoform X1 [K03174]
- 121440550: TNF receptor-associated factor 6 [K03175; EC 2.3.2.27]
- Traf6 (121465651): TNF receptor-associated factor 6 [K03175; EC 2.3.2.27]
- Map2k1 (121466018): dual specificity mitogen-activated protein kinase kinase 1 [K04368; EC 2.7.12.2]
- Map2k2 (121459389): dual specificity mitogen-activated protein kinase kinase 2 [K04369; EC 2.7.12.2]
- Mapk3 (121458143): mitogen-activated protein kinase 3 [K04371; EC 2.7.11.24]
- Mapk1 (121464725): mitogen-activated protein kinase 1 [K04371; EC 2.7.11.24]
- Fos (121452580): proto-oncogene c-Fos [K04379]
- 121442926: monocyte differentiation antigen CD14-like [K04391]
- 121453127: monocyte differentiation antigen CD14-like [K04391]
- Rac1 (121464919): ras-related C3 botulinum toxin substrate 1 [K04392]
- 121444834: caspase-8-like [K04398; EC 3.4.22.61]
- 121458619: caspase-8-like [K04398; EC 3.4.22.61]
- Tab1 (121461507): TAK1-binding protein 1 [K04403]
- Tab2 (121466422): TGF-beta-activated kinase 1 and MAP3K7-binding protein 2 [K04404]
- Map3k8 (121440744): mitogen-activated protein kinase kinase kinase 8 [K04415; EC 2.7.11.25]
- Map3k7 (121458412): mitogen-activated protein kinase kinase kinase 7 isoform X1 [K04427; EC 2.7.11.25]
- Map2k4 (121456383): dual specificity mitogen-activated protein kinase kinase 4 isoform X1 [K04430; EC 2.7.12.2]
- Map2k7 (121464926): dual specificity mitogen-activated protein kinase kinase 7 isoform X1 [K04431; EC 2.7.12.2]
- Map2k3 (121456403): dual specificity mitogen-activated protein kinase kinase 3 [K04432; EC 2.7.12.2]
- Map2k6 (121436314): dual specificity mitogen-activated protein kinase kinase 6 isoform X1 [K04433; EC 2.7.12.2]
- Mapk10 (121440925): mitogen-activated protein kinase 10 isoform X1 [K04440; EC 2.7.11.24]
- Mapk8 (121455025): mitogen-activated protein kinase 8 isoform X1 [K04440; EC 2.7.11.24]
- Mapk9 (121456117): mitogen-activated protein kinase 9 isoform X1 [K04440; EC 2.7.11.24]
- Mapk14 (121435212): mitogen-activated protein kinase 14 isoform X1 [K04441; EC 2.7.11.24]
- Mapk13 (121435574): mitogen-activated protein kinase 13 [K04441; EC 2.7.11.24]
- Mapk12 (121461212): mitogen-activated protein kinase 12 isoform X1 [K04441; EC 2.7.11.24]
- Mapk11 (121461365): mitogen-activated protein kinase 11 isoform X1 [K04441; EC 2.7.11.24]
- Jun (121448148): transcription factor AP-1 [K04448]
- Akt1 (121434429): RAC-alpha serine/threonine-protein kinase [K04456; EC 2.7.11.1]
- Akt3 (121435875): RAC-gamma serine/threonine-protein kinase isoform X1 [K04456; EC 2.7.11.1]
- Akt2 (121449224): RAC-beta serine/threonine-protein kinase isoform X1 [K04456; EC 2.7.11.1]
- Chuk (121454691): inhibitor of nuclear factor kappa-B kinase subunit alpha isoform X1 [K04467; EC 2.7.11.10]
- Il1b (121460531): interleukin-1 beta [K04519]
- Irf9 (121434950): interferon regulatory factor 9 isoform X1 [K04693]
- Myd88 (121464317): myeloid differentiation primary response protein MyD88 [K04729]
- 121437200: interleukin-1 receptor-associated kinase 1 [K04730; EC 2.7.11.1]
- 121440306: interleukin-1 receptor-associated kinase 1-like [K04730; EC 2.7.11.1]
- Irak4 (121441443): interleukin-1 receptor-associated kinase 4 [K04733; EC 2.7.11.1]
- Nfkbia (121452602): NF-kappa-B inhibitor alpha [K04734]
- Rela (121454688): transcription factor p65 isoform X1 [K04735]
- Ifnar1 (121461778): interferon alpha/beta receptor 1 [K05130]
- Ifnar2 (121461923): interferon alpha/beta receptor 2 [K05131]
- Tlr1 (121460895): toll-like receptor 1 [K05398]
- Lbp (121460204): lipopolysaccharide-binding protein [K05399]
- Ly96 (121458518): lymphocyte antigen 96 [K05400]
- Tlr3 (121433854): toll-like receptor 3 [K05401]
- Tollip (121457605): toll-interacting protein [K05402]
- Tirap (121452013): toll-interleukin 1 receptor (TIR) domain-containing adaptor protein [K05403]
- Tlr7 (121439389): LOW QUALITY PROTEIN: toll-like receptor 7 [K05404]
- 121444439: toll-like receptor 7 [K05404]
- Il6 (121439902): interleukin-6 [K05405]
- Il12a (121452968): interleukin-12 subunit alpha [K05406]
- Ticam2 (121453175): TRIF-related adaptor molecule [K05409]
- Tbk1 (121461912): serine/threonine-protein kinase TBK1 [K05410; EC 2.7.11.10]
- Irf3 (121451666): interferon regulatory factor 3 [K05411]
- Cd80 (121461624): T-lymphocyte activation antigen CD80 [K05412]
- Cd86 (121462063): T-lymphocyte activation antigen CD86 [K05413]
- 121448125: interferon alpha-12-like [K05414]
- 121448126: interferon alpha-12-like [K05414]
- 121448127: interferon alpha-1-like [K05414]
- 121448197: interferon alpha-12-like [K05414]
- 121448198: interferon alpha-12-like [K05414]
- 121448492: interferon alpha-12-like [K05414]
- 121448496: interferon alpha-12-like [K05414]
- 121448498: interferon alpha-12-like [K05414]
- 121448501: interferon alpha-12-like [K05414]
- 121448502: interferon alpha-12-like [K05414]
- 121448504: interferon alpha-12 [K05414]
- 121448505: interferon alpha-12-like [K05414]
- 121448506: interferon alpha-12-like [K05414]
- 121448508: interferon alpha-12-like [K05414]
- 121448509: interferon alpha-12-like [K05414]
- 121448510: interferon alpha-12-like [K05414]
- 121448511: interferon alpha-12-like [K05414]
- 121448512: interferon alpha-12-like [K05414]
- 121448518: interferon alpha-12-like [K05414]
- 121448524: interferon alpha-12-like [K05414]
- 121448832: interferon alpha-1-like [K05414]
- Ifnb1 (121447990): interferon beta [K05415]
- Cxcl9 (121460869): C-X-C motif chemokine 9 [K05416]
- Il12b (121464009): interleukin-12 subunit beta [K05425]
- Ticam1 (121459211): TIR domain-containing adapter molecule 1 [K05842]
- Spp1 (121440975): osteopontin [K06250]
- Ikbkb (121462326): inhibitor of nuclear factor kappa-B kinase subunit beta [K07209; EC 2.7.11.10]
- 121437198: inhibitor of nuclear factor kappa-B kinase subunit gamma [K07210]
- 121440264: inhibitor of nuclear factor kappa-B kinase subunit gamma [K07210]
- Ikbke (121446542): inhibitor of nuclear factor kappa-B kinase subunit epsilon isoform X1 [K07211; EC 2.7.11.10]
- Irf5 (121463302): interferon regulatory factor 5 [K09446]
- Irf7 (121457785): interferon regulatory factor 7 isoform X1 [K09447]
- Tlr2 (121452676): toll-like receptor 2 [K10159]
- Tlr4 (121433864): toll-like receptor 4 [K10160]
- 121464298: toll-like receptor 9 [K10161]
- Tlr5 (121435754): toll-like receptor 5 [K10168]
- 121460894: toll-like receptor 6 [K10169]
- Tlr8 (121439517): toll-like receptor 8 [K10170]
- 121444430: toll-like receptor 8 [K10170]
- Jak1 (121448662): tyrosine-protein kinase JAK1 [K11217; EC 2.7.10.2]
- Tyk2 (121451603): non-receptor tyrosine-protein kinase TYK2 isoform X1 [K11219; EC 2.7.10.2]
- 121442179: signal transducer and activator of transcription 1-like [K11220]
- 121458866: signal transducer and activator of transcription 1 [K11220]
- Stat2 (121462696): signal transducer and activator of transcription 2 [K11221]
- Ccl5 (121457011): C-C motif chemokine 5 [K12499]
- Cxcl10 (121460878): C-X-C motif chemokine 10 [K12671]
- Cxcl11 (121460921): C-X-C motif chemokine 11 [K12672]
- 121456864: C-C motif chemokine 4-like isoform X1 [K12964]
- 121456879: C-C motif chemokine 4-like isoform X1 [K12964]
- 121456922: C-C motif chemokine 4-like isoform X1 [K12964]
- 121456991: C-C motif chemokine 4-like [K12964]
